Gut microbiome atlas model msp_0888: alpha-Linolenic acid metabolism
Organism: unclassified Muribaculaceae (metagenomic species pangenome msp_0888)
3 reactions.
The model file names no subsystems; reactions are grouped by the subsystem or pathway that their identifiers have in BiGG, VMH, KEGG or MetaCyc, so a group may be only a fragment of its pathway.

1. rxn07679, EC 4.2.1.17, 4.2.1.74
   H2O + trans-2-Enoyl-OPC8-CoA -> 3-Hydroxy-OPC8-CoA  (cytosol)

2. rxn07683, EC 4.2.1.17, 4.2.1.74
   H2O + trans-2-Enoyl-OPC6-CoA -> 3-Hydroxy-OPC6-CoA  (cytosol)

3. rxn07687, EC 4.2.1.17, 4.2.1.74
   H2O + trans-2-Enoyl-OPC4-CoA -> 3-Hydroxy-OPC4-CoA  (cytosol)